A KEGG organism pathway
Organism: Niabella insulamsoli (Prokaryotes > Bacteria > Bacteroidota > Niabella)
Derived from the reference map by orthology, which does not show that the pathway is active here.
Only part of this genome's gene assignments is listed here.

[Reactions]
  Acetyl-CoA <=> Acetyl phosphate. Acetyl-CoA + Orthophosphate <=> CoA + Acetyl phosphate (R00230, EC 2.3.1.8). Catalysed by phosphate acetyltransferase: pta (ABDK00_007935).

This pathway is Taurine and hypotaurine metabolism - Niabella insulamsoli.
KEGG pathway nij00430
Class: Metabolism > Metabolism of other amino acids

[Modules complete in this genome]
  Phosphate acetyltransferase-acetate kinase pathway, acetyl-CoA => acetate (M00579)
